# beta-Lactam resistance - Thioclava nitratireducens
KEGG pathway thw01501
Organism: Thioclava nitratireducens (Prokaryotes > Bacteria > Alphaproteobacteria > Thioclava)
The steps and any description are KEGG's general ones. This genome's genes are matched to them by orthology.
Class: Human Diseases > Drug resistance: antimicrobial

Interactions and regulation (reference wiring, genes placed by orthology):
- Key: -> activation, -| inhibition, => induced expression, =| repressed expression, --- binding, -+- dissociation, ..> indirect effect, -/- lost interaction, ... state change.
- BMG03_18725 [ompU] -> beta-Lactam antibiotics
- beta-Lactam antibiotics -| BMG03_12475 [mrcA]; BMG03_15890 [mrdA]; BMG03_08025 [ftsI]; the complex of BMG03_03755 [acrB]/BMG03_06245 [acrB]/BMG03_07400 [acrB] + BMG03_03765 [acrA]/BMG03_06240 [acrA]/BMG03_07395 [acrA] + BMG03_17745 [tolC]
- beta-Lactam antibiotics -> oppB group (oppB, oppD, BMG03_06210 [oppA], BMG03_06220 [oppC], BMG03_06230 [oppF]) (indirect effect)
- oppB group -> BMG03_13425 [nagZ] (indirect effect)

Genes:
- BMG03_18725: hypothetical protein [K08720]
- BMG03_13425: beta-N-acetylhexosaminidase [K01207; EC 3.2.1.52]
- BMG03_06210: oligopeptide ABC transporter substrate-binding protein OppA [K15580]
- oppB (BMG03_06215): oligopeptide transporter permease [K15581]
- BMG03_06220: peptide ABC transporter permease [K15582]
- oppD (BMG03_06225): ABC transporter ATP-binding protein [K15583]
- BMG03_06230: oligopeptide ABC transporter ATP-binding protein OppF [K10823]
- BMG03_03765: efflux transporter periplasmic adaptor subunit [K03585]
- BMG03_06240: efflux transporter periplasmic adaptor subunit [K03585]
- BMG03_07395: efflux transporter periplasmic adaptor subunit [K03585]
- BMG03_03755: multidrug efflux protein [K18138]
- BMG03_06245: multidrug efflux RND transporter permease [K18138]
- BMG03_07400: multidrug transporter AcrB [K18138]
- BMG03_17745: transporter [K12340]
- BMG03_12475: penicillin-binding protein [K05366; EC 2.4.99.28, 3.4.16.4]
- BMG03_15890: penicillin-binding protein 2 [K05515; EC 3.4.16.4]
- BMG03_08025: cell division protein FtsI [K03587; EC 3.4.16.4]
